Organism: Tripterygium wilfordii
Source: MapMan bin assignment (PLAZA 5.0)

Genes assigned to this bin (1):
- TWI56G0347

MapMan bin: RNA biosynthesis > RNA polymerase II-dependent transcription > RNA polymerase-II assembly and nuclear import > nuclear import factor (GPN2/QQT1)
Identifier: 15.3.1.4
Parent bin: RNA biosynthesis > RNA polymerase II-dependent transcription > RNA polymerase-II assembly and nuclear import
